# Multi-process regulation > G-protein-dependent signalling > heterotrimeric G-protein complex

Organism: Erigeron canadensis
Source: MapMan bin assignment (PLAZA 5.0)

Multi-process regulation > G-protein-dependent signalling > heterotrimeric G-protein complex > canonical component alpha (GPA) (1):
- ECA234G4242

Multi-process regulation > G-protein-dependent signalling > heterotrimeric G-protein complex > non-canonical component alpha (XLG) (5):
ECA233G1584, ECA240G0804, ECA238G4335, ECA240G3564, ECA233G4318

Multi-process regulation > G-protein-dependent signalling > heterotrimeric G-protein complex > component beta (3):
ECA236G1671, ECA234G4263, ECA236G2533

Multi-process regulation > G-protein-dependent signalling > heterotrimeric G-protein complex > component gamma (4):
- ECA232G3825
- ECA233G4587
- ECA240G0675
- ECA246G4472

Identifier: 27.9.2
Parent bin: Multi-process regulation > G-protein-dependent signalling
Child terms with annotated genes: Multi-process regulation > G-protein-dependent signalling > heterotrimeric G-protein complex > canonical component alpha (GPA) (1); Multi-process regulation > G-protein-dependent signalling > heterotrimeric G-protein complex > non-canonical component alpha (XLG) (5); Multi-process regulation > G-protein-dependent signalling > heterotrimeric G-protein complex > component beta (3); Multi-process regulation > G-protein-dependent signalling > heterotrimeric G-protein complex > component gamma (4)
